Organism: Tarenaya hassleriana
Source: MapMan bin assignment (PLAZA 5.0)

Metallothionein (4):
THA.LOC104816271, THA.LOC104827014, THA.LOC104807798, THA.LOC104823261

MapMan bin: External stimuli response > toxic compounds > heavy metal
Identifier: 26.7.1
Parent bin: External stimuli response > toxic compounds
Child terms with annotated genes: External stimuli response > toxic compounds > heavy metal > metallothionein (4)
